Organism: Actinoplanes italicus. Proteins placed by automatic annotation (unreviewed entries).

Sub-pathway: L-alanine and anthranilate from L-kynurenine
Step 1 of 1: kynureninase (EC 3.7.1.3). Genes: kynU (CLV67_11239, A0A2T0K6E4)
  L-kynurenine + H2O = anthranilate + L-alanine + H(+) [RHEA:16813]
  3-hydroxy-L-kynurenine + H2O = 3-hydroxyanthranilate + L-alanine + H(+) [RHEA:25143]

Pathway: L-kynurenine degradation (amino-acid degradation) in Actinoplanes italicus.
